One subsystem of EMBL GEMs Oceanobacillus rekensis PT 11, a genome-scale metabolic model of Oceanobacillus rekensis PT 11: 10 reactions and 12 genes.
The model file names no subsystems; reactions are grouped by the subsystem or pathway that their identifiers have in BiGG, VMH, KEGG or MetaCyc, so a group may be only a fragment of its pathway.

reaction | equation | compartment | EC | gene rule | PMID
Allantoate amidinohydrolase  reversible | Allantoate + H2O <-> (-)-Ureidoglycolate + Urea | cytosol | 3.5.3.4 | WP_087974225.1 | -
1-(5-phosphoribosyl)-5-[(5-phosphoribosylamino)methylideneamino)imidazole-4-carboxamide isomerase | 1-(5-Phosphoribosyl)-5-[(5-phosphoribosylamino)methylideneamino]imidazole-4-carboxamide <-> 5-[(5-phospho-1-deoxyribulos-1-ylamino)methylideneamino]-1-(5-phosphoribosyl)imidazole-4-carboxamide | cytosol | 5.3.1.16 | WP_087974469.1 | -
Imidazole-glycerol-3-phosphate synthase | L-Glutamine + 5-[(5-phospho-1-deoxyribulos-1-ylamino)methylideneamino]-1-(5-phosphoribosyl)imidazole-4-carboxamide -> 5-Amino-1-(5-Phospho-D-ribosyl)imidazole-4-carboxamide + D-erythro-1-(Imidazol-4-yl)glycerol 3-phosphate + L-Glutamate + H+ | cytosol | 4.1.3.- | WP_087974554.1 or (WP_087974470.1 and WP_087974554.1) | -
Imidazoleglycerol-phosphate dehydratase | D-erythro-1-(Imidazol-4-yl)glycerol 3-phosphate -> H2O + 3-(Imidazol-4-yl)-2-oxopropyl phosphate | cytosol | 4.2.1.19 | WP_087974471.1 | -
Histidinol-phosphate transaminase | L-Glutamate + 3-(Imidazol-4-yl)-2-oxopropyl phosphate -> 2-Oxoglutarate + L-Histidinol phosphate | cytosol | 2.6.1.9 | WP_087974467.1 | -
Histidinol-phosphatase | H2O + L-Histidinol phosphate -> L-Histidinol + Phosphate | cytosol | 3.1.3.15 | WP_087974475.1 or WP_087974927.1 | -
Histidinol dehydrogenase | H2O + L-Histidinol + 2 Nicotinamide adenine dinucleotide -> 3 H+ + L-Histidine + 2 Nicotinamide adenine dinucleotide - reduced | cytosol | 1.1.1.23 | WP_087974472.1 | -
Phosphoribosylpyrophosphate synthetase | ATP + Alpha-D-Ribose 5-phosphate <-> AMP + H+ + 5-Phospho-alpha-D-ribose 1-diphosphate | cytosol | 2.7.6.1 | WP_087974033.1 | -
ATP phosphoribosyltransferase | ATP + 5-Phospho-alpha-D-ribose 1-diphosphate -> Diphosphate + 1-(5-Phosphoribosyl)-ATP | cytosol | 2.4.2.17 | WP_087974473.1 | -
Phosphoribosyl-ATP pyrophosphatase | H2O + 1-(5-Phosphoribosyl)-ATP -> H+ + Diphosphate + 1-(5-Phosphoribosyl)-AMP | cytosol | 3.6.1.31 | WP_087974468.1 | -

Genes: WP_087974225.1, WP_087974473.1, WP_087974472.1, WP_087974475.1, WP_087974927.1, WP_087974467.1, WP_087974554.1, WP_087974470.1, WP_087974471.1, WP_087974468.1, WP_087974469.1, WP_087974033.1

Subsystem: Histidine metabolism